L-histidine biosynthesis in Pseudoxanthomonas suwonensis

Class: Amino-acid biosynthesis. Proteins placed by automatic annotation (unreviewed entries).

Sub-pathway: L-histidine from 5-phospho-alpha-D-ribose 1-diphosphate
Step 1 of 9: ATP phosphoribosyltransferase (EC 2.4.2.17). Genes: hisG (WQ53_14260, A0A0E3Z333)
  1-(5-phospho-beta-D-ribosyl)-ATP + diphosphate = 5-phospho-alpha-D-ribose 1-diphosphate + ATP [RHEA:18473]
Step 3 of 9: phosphoribosyl-AMP cyclohydrolase (EC 3.5.4.19); phosphoribosyl-ATP diphosphatase (EC 3.6.1.31). Genes: hisI (WQ53_14295, A0A0E3Z340)
  1-(5-phospho-beta-D-ribosyl)-5'-AMP + H2O = 1-(5-phospho-beta-D-ribosyl)-5-[(5-phospho-beta-D-ribosylamino)methylideneamino]imidazole-4-carboxamide [RHEA:20049]
  1-(5-phospho-beta-D-ribosyl)-ATP + H2O = 1-(5-phospho-beta-D-ribosyl)-5'-AMP + diphosphate + H(+) [RHEA:22828]
Step 4 of 9: 1-(5-phosphoribosyl)-5-[(5-phosphoribosylamino)methylideneamino]imidazole-4-carboxamide isomerase (EC 5.3.1.16). Genes: hisA (WQ53_14285, A0A0E3Z3V8)
  1-(5-phospho-beta-D-ribosyl)-5-[(5-phospho-beta-D-ribosylamino)methylideneamino]imidazole-4-carboxamide = 5-[(5-phospho-1-deoxy-D-ribulos-1-ylimino)methylamino]-1-(5-phospho-beta-D-ribosyl)imidazole-4-carboxamide [RHEA:15469]
Step 5 of 9: imidazole glycerol-phosphate synthase (EC 4.3.2.10). Genes: hisF (WQ53_14290, A0A0E3Z305)
  5-[(5-phospho-1-deoxy-D-ribulos-1-ylimino)methylamino]-1-(5-phospho-beta-D-ribosyl)imidazole-4-carboxamide + L-glutamine = D-erythro-1-(imidazol-4-yl)glycerol 3-phosphate + 5-amino-1-(5-phospho-beta-D-ribosyl)imidazole-4-carboxamide + L-glutamate + H(+) [RHEA:24793]
Step 5 of 9: imidazole glycerol-phosphate synthase (EC 4.3.2.10); glutaminase (EC 3.5.1.2). Genes: hisH (WQ53_14280, A0A0E3UP52)
  5-[(5-phospho-1-deoxy-D-ribulos-1-ylimino)methylamino]-1-(5-phospho-beta-D-ribosyl)imidazole-4-carboxamide + L-glutamine = D-erythro-1-(imidazol-4-yl)glycerol 3-phosphate + 5-amino-1-(5-phospho-beta-D-ribosyl)imidazole-4-carboxamide + L-glutamate + H(+) [RHEA:24793]
  L-glutamine + H2O = L-glutamate + NH4(+) [RHEA:15889]
Step 6 of 9: imidazoleglycerol-phosphate dehydratase (EC 4.2.1.19); histidinol-phosphatase (EC 3.1.3.15). Genes: hisB (WQ53_14275, A0A0E3UPE5)
  D-erythro-1-(imidazol-4-yl)glycerol 3-phosphate = 3-(imidazol-4-yl)-2-oxopropyl phosphate + H2O [RHEA:11040]
  L-histidinol phosphate + H2O = L-histidinol + phosphate [RHEA:14465]
Step 7 of 9: histidinol-phosphate transaminase (EC 2.6.1.9). Genes: hisC (WQ53_14270, A0A0E3Z519)
  L-histidinol phosphate + 2-oxoglutarate = 3-(imidazol-4-yl)-2-oxopropyl phosphate + L-glutamate [RHEA:23744]
Step 9 of 9: histidinol dehydrogenase (EC 1.1.1.23). Genes: hisD (WQ53_14265, A0A0E3Z2I6)
  L-histidinol + 2 NAD(+) + H2O = L-histidine + 2 NADH + 3 H(+) [RHEA:20641]
